MapMan bin: Protein homeostasis > protein quality control > cytosolic  Hsp70 chaperone system > nucleotide exchange factor (BAG)
Species: Fragaria vesca
Database: MapMan bin assignment (PLAZA 5.0)
Identifier: 19.1.5.4
Parent bin: Protein homeostasis > protein quality control > cytosolic  Hsp70 chaperone system

Genes assigned to this bin (4):
FvH4_3g09490, FvH4_3g39130, FvH4_5g01500, FvH4_7g29010
